EMBL GEMs Gracilibacillus lacisalsi DSM 19029: Methylglyoxal Metabolism
Organism: Gracilibacillus lacisalsi DSM 19029
4 reactions and 6 genes.
The model file names no subsystems; reactions are grouped by the subsystem or pathway that their identifiers have in BiGG, VMH, KEGG or MetaCyc, so a group may be only a fragment of its pathway.

- Dihydroxyacetone phosphate -> Methylglyoxal + Phosphate in the cytosol. Methylglyoxal synthase (EC 4.2.3.3), encoded by WP_018932390.1 or WP_018933730.1 (can also be spontaneous).
- H+ + Methylglyoxal + NADPH -> Acetol + NADP+ in the cytosol. Aldose reductase (methylglyoxal) (EC 1.1.1.-), encoded by WP_018932920.1 or WP_018934427.1.
- Reduced glutathione + Methylglyoxal -> (R)-S-Lactoylglutathione in the cytosol. Lactoylglutathione lyase (EC 4.4.1.5), encoded by WP_018930393.1.
- H2O + (R)-S-Lactoylglutathione -> Reduced glutathione + H+ + D-Lactate in the cytosol. Hydroxyacylglutathione hydrolase (EC 3.1.2.6), encoded by WP_018930930.1.